A KEGG organism pathway
Organism: Methanochimaera problematica (Prokaryotes > Archaea > Methanobacteriota > Methanochimaera)
Derived from the reference map by orthology, which does not show that the pathway is active here.
Only part of this genome's gene assignments is listed here.

Reactions
di-trans,poly-cis-Undecaprenyl diphosphate => di-trans,poly-cis-Undecaprenyl phosphate. di-trans,poly-cis-Undecaprenyl diphosphate + H2O <=> di-trans,poly-cis-Undecaprenyl phosphate + Orthophosphate (R05627, EC 3.6.1.27). Catalysed by undecaprenyl-diphosphatase: F1737_06220.

Name of this pathway: Teichoic acid biosynthesis - Methanochimaera problematica
KEGG pathway mefw00552
Class: Metabolism > Glycan biosynthesis and metabolism

Teichoic acids (TAs) are a class of cell surface glycopolymers found in the cell wall of Gram-positive bacteria. They are anionic polymers consisting of glycerol phosphate (GroP) or ribitol phosphate (RboP) repeat units linked by phosphodiester bonds. There are two types of teichoic acids: wall teichoic acid (WTA), which is attached to peptidoglycan by a disaccharide linkage unit, and lipoteichoic acid (LTA), which is attached to the plasma membrane by the Glc-DAG anchor. The repat units of both WTA and LTA may further be modified by glycosyl residues and/or D-alanine esters, generating structural variations.
